Organism: Steccherinum ochraceum. Proteins placed by automatic annotation (unreviewed entries).

Member: tRNA carboxymethyluridine synthase (EC 2.3.1.311). Genes: ELP3 (EIP91_000318, A0A4R0RMP5)
  uridine(34) in tRNA + acetyl-CoA + S-adenosyl-L-methionine + H2O = 5-(carboxymethyl)uridine(34) in tRNA + 5'-deoxyadenosine + L-methionine + CoA + 2 H(+) [RHEA:61020]
Other members. Genes: EIP91_008536 (A0A4R0R2R5), EIP91_007976 (A0A4R0R3G5), NCS2 (EIP91_002938, A0A4R0RB62), EIP91_007007 (A0A4R0RT79), EIP91_008863 (A0A4R0RV55), EIP91_011120 (A0A4R0RYK4), URM1 (EIP91_008993, A0A4V2MVC1)

Pathway: 5-methoxycarbonylmethyl-2-thiouridine-tRNA biosynthesis (trna modification) in Steccherinum ochraceum.
